7,8-dihydroneopterin triphosphate biosynthesis in Halomonas campaniensis

Class: Cofactor biosynthesis. Proteins placed by automatic annotation (unreviewed entries).

Sub-pathway: 7,8-dihydroneopterin triphosphate from GTP
Step 1 of 1: GTP cyclohydrolase I (EC 3.5.4.16). Genes: folE (JI62_18445, A0A246RVU7), folE2 (JI62_07785, A0A246S1I7), folE (BDK63_003125, A0A7W5K5F5)
  GTP + H2O = 7,8-dihydroneopterin 3'-triphosphate + formate + H(+) [RHEA:17473]
